Organism: Porphyromonas loveana. Proteins placed by automatic annotation (unreviewed entries).

Sub-pathway: FMN from riboflavin (ATP route)
Step 1 of 1: riboflavin kinase (EC 2.7.1.26); FAD synthase (EC 2.7.7.2). Genes: C7382_10453 (A0A2U1FKU8)
  riboflavin + ATP = FMN + ADP + H(+) [RHEA:14357]
  FMN + ATP + H(+) = FAD + diphosphate [RHEA:17237]

Pathway: FMN biosynthesis (cofactor biosynthesis) in Porphyromonas loveana.
